Organism: Arabidopsis thaliana
Source: MapMan bin assignment (PLAZA 5.0)

Genes assigned to this bin (1):
- APEM9 (3-phosphoinositide-dependent protein kinase-1)

MapMan bin: Protein translocation > peroxisome > importomer translocation system > receptor export system > PEX1-PEX6 membrane anchor component PEX26
Identifier: 23.4.1.5.2
Parent bin: Protein translocation > peroxisome > importomer translocation system > receptor export system
